Organism: Citrus clementina
Source: MapMan bin assignment (PLAZA 5.0)

Genes assigned to this bin (3):
- LOC18031357 (CTP synthase)
- LOC18044069 (CTP synthase)
- LOC18050369 (CTP synthase)

MapMan bin: Nucleotide metabolism > pyrimidines > de novo biosynthesis > CTP synthetase
Identifier: 6.2.1.6
Parent bin: Nucleotide metabolism > pyrimidines > de novo biosynthesis
